Pathway: Valine, leucine and isoleucine degradation - Cupriavidus pauculus
KEGG pathway cpau00280
Organism: Cupriavidus pauculus (Prokaryotes > Bacteria > Betaproteobacteria > Cupriavidus)
Derived from the reference map by orthology, which does not show that the pathway is active here.
Class: Metabolism > Amino acid metabolism

Leucine degradation, leucine => acetoacetate + acetyl-CoA (module M00036, complete in this genome)
(1) L-Leucine <=> 4-Methyl-2-oxopentanoate. L-Leucine + 2-Oxoglutarate <=> 4-Methyl-2-oxopentanoate + L-Glutamate (R01090, EC 2.6.1.42). Catalysed by branched-chain amino acid aminotransferase: EHF44_02960.
(2) 4-Methyl-2-oxopentanoate + Enzyme N6-(lipoyl)lysine => [Dihydrolipoyllysine-residue (2-methylpropanoyl)transferase] S-(3-methylbutanoyl)dihydrolipoyllysine. 4-Methyl-2-oxopentanoate + Thiamin diphosphate <=> 3-Methyl-1-hydroxybutyl-ThPP + CO2 (R07601, EC 1.2.4.4). Catalysed by 2-oxoisovalerate dehydrogenase E1 component subunit alpha: pdhA (EHF44_24505); 2-oxoisovalerate dehydrogenase E1 component subunit beta: EHF44_24500. Then: 3-Methyl-1-hydroxybutyl-ThPP + Enzyme N6-(lipoyl)lysine <=> [Dihydrolipoyllysine-residue (2-methylpropanoyl)transferase] S-(3-methylbutanoyl)dihydrolipoyllysine + Thiamin diphosphate (R07602, EC 1.2.4.4). Catalysed by 2-oxoisovalerate dehydrogenase E1 component subunit alpha: pdhA; 2-oxoisovalerate dehydrogenase E1 component subunit beta: EHF44_24500.
(3) [Dihydrolipoyllysine-residue (2-methylpropanoyl)transferase] S-(3-methylbutanoyl)dihydrolipoyllysine => 3-Methylbutanoyl-CoA + Enzyme N6-(dihydrolipoyl)lysine. 3-Methylbutanoyl-CoA + Enzyme N6-(dihydrolipoyl)lysine <=> CoA + [Dihydrolipoyllysine-residue (2-methylpropanoyl)transferase] S-(3-methylbutanoyl)dihydrolipoyllysine (R04097, EC 2.3.1.168). Catalysed by 2-oxoisovalerate dehydrogenase E2 component (dihydrolipoyl transacylase): EHF44_24495.
(4) Enzyme N6-(dihydrolipoyl)lysine => Enzyme N6-(lipoyl)lysine. Enzyme N6-(dihydrolipoyl)lysine + NAD+ <=> Enzyme N6-(lipoyl)lysine + NADH + H+ (R07618, EC 1.8.1.4). Catalysed by dihydrolipoyl dehydrogenase: lpdA (EHF44_12515), lpdA (EHF44_15510), lpdA (EHF44_18940), EHF44_24860.
(5) From the product of step 3: 3-Methylbutanoyl-CoA => 3-Methylcrotonyl-CoA. 3-Methylbutanoyl-CoA + FAD <=> 3-Methylcrotonyl-CoA + FADH2 (R04095, EC 1.3.8.4, 1.3.8.7). Catalysed by acyl-CoA dehydrogenase: EHF44_11765, EHF44_17535, EHF44_18455, EHF44_19620, EHF44_20335, EHF44_21855; isovaleryl-CoA dehydrogenase: EHF44_04895, EHF44_27575.
(6) 3-Methylcrotonyl-CoA => 3-Methylglutaconyl-CoA. ATP + 3-Methylcrotonyl-CoA + HCO3- <=> ADP + Orthophosphate + 3-Methylglutaconyl-CoA (R04138, EC 6.4.1.4). Catalysed by 3-methylcrotonyl-CoA carboxylase alpha subunit: EHF44_04815, EHF44_27565; 3-methylcrotonyl-CoA carboxylase beta subunit: EHF44_04850, EHF44_27570.
(7) 3-Methylglutaconyl-CoA <=> (S)-3-Hydroxy-3-methylglutaryl-CoA. (S)-3-Hydroxy-3-methylglutaryl-CoA <=> 3-Methylglutaconyl-CoA + H2O (R02085, EC 4.2.1.18). Catalysed by methylglutaconyl-CoA hydratase: EHF44_04840.
(8) (S)-3-Hydroxy-3-methylglutaryl-CoA => Acetoacetate. (S)-3-Hydroxy-3-methylglutaryl-CoA <=> Acetyl-CoA + Acetoacetate (R01360, EC 4.1.3.4). Catalysed by hydroxymethylglutaryl-CoA lyase: EHF44_04805, EHF44_12105, EHF44_16260, EHF44_27580.

Further reactions
- 3-Methyl-2-oxobutanoic acid + Thiamin diphosphate => 2-Methyl-1-hydroxypropyl-ThPP. 3-Methyl-2-oxobutanoic acid + Thiamin diphosphate <=> 2-Methyl-1-hydroxypropyl-ThPP + CO2 (R07599, EC 1.2.4.4). Catalysed by 2-oxoisovalerate dehydrogenase E1 component subunit alpha: pdhA; 2-oxoisovalerate dehydrogenase E1 component subunit beta: EHF44_24500.
- 2-Methyl-1-hydroxypropyl-ThPP + Enzyme N6-(lipoyl)lysine <=> [Dihydrolipoyllysine-residue (2-methylpropanoyl)transferase] S-(2-methylpropanoyl)dihydrolipoyllysine + Thiamin diphosphate (R07600, EC 1.2.4.4). Catalysed by 2-oxoisovalerate dehydrogenase E1 component subunit alpha: pdhA; 2-oxoisovalerate dehydrogenase E1 component subunit beta: EHF44_24500.
- (S)-3-Methyl-2-oxopentanoic acid + Thiamin diphosphate => 2-Methyl-1-hydroxybutyl-ThPP. (S)-3-Methyl-2-oxopentanoic acid + Thiamin diphosphate <=> 2-Methyl-1-hydroxybutyl-ThPP + CO2 (R07603, EC 1.2.4.4). Catalysed by 2-oxoisovalerate dehydrogenase E1 component subunit alpha: pdhA; 2-oxoisovalerate dehydrogenase E1 component subunit beta: EHF44_24500.
- Enzyme N6-(lipoyl)lysine + 2-Methyl-1-hydroxybutyl-ThPP => [Dihydrolipoyllysine-residue (2-methylpropanoyl)transferase] S-(2-methylbutanoyl)dihydrolipoyllysine + Thiamin diphosphate. 2-Methyl-1-hydroxybutyl-ThPP + Enzyme N6-(lipoyl)lysine <=> [Dihydrolipoyllysine-residue (2-methylpropanoyl)transferase] S-(2-methylbutanoyl)dihydrolipoyllysine + Thiamin diphosphate (R07604, EC 1.2.4.4). Catalysed by 2-oxoisovalerate dehydrogenase E1 component subunit alpha: pdhA; 2-oxoisovalerate dehydrogenase E1 component subunit beta: EHF44_24500.
- [Dihydrolipoyllysine-residue (2-methylpropanoyl)transferase] S-(2-methylbutanoyl)dihydrolipoyllysine => (S)-2-Methylbutanoyl-CoA + Enzyme N6-(dihydrolipoyl)lysine. (S)-2-Methylbutanoyl-CoA + Enzyme N6-(dihydrolipoyl)lysine <=> CoA + [Dihydrolipoyllysine-residue (2-methylpropanoyl)transferase] S-(2-methylbutanoyl)dihydrolipoyllysine (R03174, EC 2.3.1.168). Catalysed by 2-oxoisovalerate dehydrogenase E2 component (dihydrolipoyl transacylase): EHF44_24495.
- (S)-2-Methylbutanoyl-CoA => 2-Methylbut-2-enoyl-CoA. (S)-2-Methylbutanoyl-CoA + Acceptor <=> 2-Methylbut-2-enoyl-CoA + Reduced acceptor (R03172, EC 1.3.8.1, 1.3.8.7). Catalysed by butyryl-CoA dehydrogenase: EHF44_04870; acyl-CoA dehydrogenase: EHF44_11765, EHF44_17535, EHF44_18455, EHF44_19620, EHF44_20335, EHF44_21855.
- 2-Methylbut-2-enoyl-CoA => (2S,3S)-3-Hydroxy-2-methylbutanoyl-CoA. (2S,3S)-3-Hydroxy-2-methylbutanoyl-CoA <=> 2-Methylbut-2-enoyl-CoA + H2O (R04204, EC 4.2.1.17). Catalysed by enoyl-CoA hydratase: EHF44_07565.
- 2-Methylacetoacetyl-CoA => Propanoyl-CoA + Acetyl-CoA. Propanoyl-CoA + Acetyl-CoA <=> CoA + 2-Methylacetoacetyl-CoA (R00927, EC 2.3.1.16). Catalysed by acetyl-CoA acyltransferase: EHF44_03455, EHF44_14785.
- Acetyl-CoA <=> Acetoacetyl-CoA. 2 Acetyl-CoA <=> CoA + Acetoacetyl-CoA (R00238, EC 2.3.1.16, 2.3.1.9). Catalysed by acetyl-CoA C-acetyltransferase: EHF44_04880, EHF44_14785, EHF44_15240, EHF44_15260, EHF44_19380; acetyl-CoA acyltransferase: EHF44_03455, EHF44_14785.
- [Dihydrolipoyllysine-residue (2-methylpropanoyl)transferase] S-(2-methylpropanoyl)dihydrolipoyllysine => 2-Methylpropanoyl-CoA + Enzyme N6-(dihydrolipoyl)lysine. 2-Methylpropanoyl-CoA + Enzyme N6-(dihydrolipoyl)lysine <=> CoA + [Dihydrolipoyllysine-residue (2-methylpropanoyl)transferase] S-(2-methylpropanoyl)dihydrolipoyllysine (R02662, EC 2.3.1.168). Catalysed by 2-oxoisovalerate dehydrogenase E2 component (dihydrolipoyl transacylase): EHF44_24495.
- 2-Methylpropanoyl-CoA => 2-Methylprop-2-enoyl-CoA. 2-Methylpropanoyl-CoA + Acceptor <=> 2-Methylprop-2-enoyl-CoA + Reduced acceptor (R02661, EC 1.3.8.1, 1.3.8.7). Catalysed by butyryl-CoA dehydrogenase: EHF44_04870; acyl-CoA dehydrogenase: EHF44_11765, EHF44_17535, EHF44_18455, EHF44_19620, EHF44_20335, EHF44_21855.
- 2-Methylprop-2-enoyl-CoA => (S)-3-Hydroxyisobutyryl-CoA. 2-Methylprop-2-enoyl-CoA + H2O <=> (S)-3-Hydroxyisobutyryl-CoA (R04224, EC 4.2.1.17). Catalysed by enoyl-CoA hydratase: EHF44_07565.
- (S)-Methylmalonate semialdehyde => Methylmalonate. (S)-Methylmalonate semialdehyde + NAD+ + H2O <=> Methylmalonate + NADH + H+ (R03869, EC 1.2.1.3). Catalysed by aldehyde dehydrogenase (NAD+): EHF44_02245, EHF44_13355, EHF44_13860, EHF44_24575.
- Methylmalonate => (R)-Methylmalonyl-CoA. Methylmalonate + CoA + ATP <=> (R)-Methylmalonyl-CoA + AMP + Diphosphate (R03383, EC 6.2.1.-). Catalysed by malonyl-CoA/methylmalonyl-CoA synthetase: EHF44_08935.
- 3-Methylcrotonyl-CoA <=> 3-Hydroxyisovaleryl-CoA. 3-Hydroxyisovaleryl-CoA <=> 3-Methylcrotonyl-CoA + H2O (R04137, EC 4.2.1.17). Catalysed by enoyl-CoA hydratase: EHF44_07565.
- Acetoacetate <=> Acetoacetyl-CoA. Succinyl-CoA + Acetoacetate <=> Succinate + Acetoacetyl-CoA (R00410, EC 2.8.3.5). Catalysed by 3-oxoacid CoA-transferase subunit A: EHF44_15840; 3-oxoacid CoA-transferase subunit B: EHF44_15835.
- Acetoacetate => Acetoacetyl-CoA. ATP + Acetoacetate + CoA <=> AMP + Diphosphate + Acetoacetyl-CoA (R01357, EC 6.2.1.16). Catalysed by acetoacetyl-CoA synthetase: EHF44_09420.
- L-Valine <=> 3-Methyl-2-oxobutanoic acid. L-Valine + 2-Oxoglutarate <=> 3-Methyl-2-oxobutanoic acid + L-Glutamate (R01214, EC 2.6.1.42). Catalysed by branched-chain amino acid aminotransferase: EHF44_02960.
- 2-Methyl-3-oxopropanoate => Propanoyl-CoA. 2-Methyl-3-oxopropanoate + CoA + NAD+ <=> Propanoyl-CoA + CO2 + NADH + H+ (R00922, EC 1.2.1.27). Catalysed by malonate-semialdehyde dehydrogenase (acetylating) / methylmalonate-semialdehyde dehydrogenase: EHF44_04420, EHF44_23860.
- L-Isoleucine <=> (S)-3-Methyl-2-oxopentanoic acid. L-Isoleucine + 2-Oxoglutarate <=> (S)-3-Methyl-2-oxopentanoic acid + L-Glutamate (R02199, EC 2.6.1.42). Catalysed by branched-chain amino acid aminotransferase: EHF44_02960.
- L-3-Aminoisobutanoate <=> (S)-Methylmalonate semialdehyde. L-Alanine + (S)-Methylmalonate semialdehyde <=> Pyruvate + L-3-Aminoisobutanoate (R04187, EC 2.6.1.18). Catalysed by beta-alanine--pyruvate transaminase: EHF44_04425.

Compounds on the reference map, across all species
Acetyl-CoA; Thiamin diphosphate; Succinyl-CoA; Propanoyl-CoA; L-Leucine; 3-Methyl-2-oxobutanoic acid; Acetoacetate; L-Valine; 4-Methyl-2-oxopentanoate; Acetoacetyl-CoA; 2-Methyl-3-oxopropanoate; (S)-3-Hydroxy-3-methylglutaryl-CoA; L-Isoleucine; 2-Methylpropanoyl-CoA; (S)-3-Methyl-2-oxopentanoic acid; (S)-Methylmalonyl-CoA; (R)-3-Amino-2-methylpropanoate; (R)-Methylmalonyl-CoA; Methylmalonate; 3-Methylbutanoyl-CoA; 3-Methylcrotonyl-CoA; 3-Methylglutaconyl-CoA; L-3-Aminoisobutanoate; 2-Methylacetoacetyl-CoA; 2-Methylbut-2-enoyl-CoA; 2-Methylprop-2-enoyl-CoA; (2S,3S)-3-Hydroxy-2-methylbutanoyl-CoA; Branched chain fatty acid; 3-Hydroxyisovaleryl-CoA; (S)-3-Hydroxyisobutyryl-CoA; (S)-3-Hydroxyisobutyrate; (S)-Methylmalonate semialdehyde; Enzyme N6-(lipoyl)lysine; Enzyme N6-(dihydrolipoyl)lysine; 3-Methyl-1-hydroxybutyl-ThPP; [Dihydrolipoyllysine-residue (2-methylpropanoyl)transferase] S-(3-methylbutanoyl)dihydrolipoyllysine; 2-Methyl-1-hydroxypropyl-ThPP; [Dihydrolipoyllysine-residue (2-methylpropanoyl)transferase] S-(2-methylpropanoyl)dihydrolipoyllysine; 2-Methyl-1-hydroxybutyl-ThPP; [Dihydrolipoyllysine-residue (2-methylpropanoyl)transferase] S-(2-methylbutanoyl)dihydrolipoyllysine; (S)-2-Methylbutanoyl-CoA; 3-Hydroxyisovalerate

Modules complete in this genome
- Leucine degradation, leucine => acetoacetate + acetyl-CoA (M00036)

Related pathways
- Citrate cycle (TCA cycle); Pyrimidine metabolism; Valine, leucine and isoleucine biosynthesis; Propanoate metabolism; Terpenoid backbone biosynthesis
